AGORA2 Longibaculum muris DSM 29487: Transport, extracellular
Organism: Longibaculum muris DSM 29487
110 reactions and 116 genes.
Reactions are grouped by the subsystem they have in other AGORA2 strains.

- (S)-propane-1,2-diol [extracellular] ⇌ (S)-propane-1,2-diol [cytoplasm]. S-Propane-1,2-diol facilitated transport, no gene assigned.
- Acetaldehyde [extracellular] ⇌ Acetaldehyde [cytoplasm]. Acetaldehyde Reversible Transport, no gene assigned.
- N-acetyl-D-glucosamine [extracellular] + Phosphoenolpyruvate [cytoplasm] → N-acetyl-D-glucosamine 6-phosphate(2-) [cytoplasm] + Pyruvate [cytoplasm]. N-Acetyl-D-glucosamine transport via PEP:Pyr PTS (EC 2.7.1.69), encoded by unknown gene and (Longibaculum_muris_DSM_29487__.RAST.CDS.866 or Longibaculum_muris_DSM_29487__.RAST.CDS.2885 or Longibaculum_muris_DSM_29487__.RAST.CDS.862) and Longibaculum_muris_DSM_29487__.RAST.CDS.2580 and (Longibaculum_muris_DSM_29487__.RAST.CDS.866 or Longibaculum_muris_DSM_29487__.RAST.CDS.2885 or Longibaculum_muris_DSM_29487__.RAST.CDS.862).
- Adenosylcobalamin [extracellular] + ATP [cytoplasm] + H2O [cytoplasm] → Adenosylcobalamin [cytoplasm] + ADP [cytoplasm] + H+ [cytoplasm] + phosphate [cytoplasm]. Adenosylcobalamin transport via ABC system, encoded by Longibaculum_muris_DSM_29487__.RAST.CDS.398 and Longibaculum_muris_DSM_29487__.RAST.CDS.399 and unknown gene.
- L-alanyl-L-aspartate [extracellular] + ATP [cytoplasm] + H2O [cytoplasm] → ADP [cytoplasm] + L-alanyl-L-aspartate [cytoplasm] + H+ [cytoplasm] + phosphate [cytoplasm]. L-alanyl-L-aspartate transport via ABC system, encoded by Longibaculum_muris_DSM_29487__.RAST.CDS.1595 or Longibaculum_muris_DSM_29487__.RAST.CDS.1592 or Longibaculum_muris_DSM_29487__.RAST.CDS.1593 or Longibaculum_muris_DSM_29487__.RAST.CDS.1594 or Longibaculum_muris_DSM_29487__.RAST.CDS.1590.
- L-alanyl-L-glutamine [extracellular] + ATP [cytoplasm] + H2O [cytoplasm] → ADP [cytoplasm] + L-alanyl-L-glutamine [cytoplasm] + H+ [cytoplasm] + phosphate [cytoplasm]. L-alanyl-L-glutamine transport via ABC system, encoded by Longibaculum_muris_DSM_29487__.RAST.CDS.1595 or Longibaculum_muris_DSM_29487__.RAST.CDS.1592 or Longibaculum_muris_DSM_29487__.RAST.CDS.1593 or Longibaculum_muris_DSM_29487__.RAST.CDS.1594 or Longibaculum_muris_DSM_29487__.RAST.CDS.1590.
- L-alanyl-L-glutamate [extracellular] + ATP [cytoplasm] + H2O [cytoplasm] → ADP [cytoplasm] + L-alanyl-L-glutamate [cytoplasm] + H+ [cytoplasm] + phosphate [cytoplasm]. L-alanyl-L-glutamate transport via ABC system, encoded by Longibaculum_muris_DSM_29487__.RAST.CDS.1595 or Longibaculum_muris_DSM_29487__.RAST.CDS.1593 or Longibaculum_muris_DSM_29487__.RAST.CDS.1592 or Longibaculum_muris_DSM_29487__.RAST.CDS.1594 or Longibaculum_muris_DSM_29487__.RAST.CDS.1590.
- L-alanylglycine [extracellular] + ATP [cytoplasm] + H2O [cytoplasm] → ADP [cytoplasm] + L-alanylglycine [cytoplasm] + H+ [cytoplasm] + phosphate [cytoplasm]. L-alanylglycine transport via ABC system, encoded by Longibaculum_muris_DSM_29487__.RAST.CDS.1595 or Longibaculum_muris_DSM_29487__.RAST.CDS.1592 or Longibaculum_muris_DSM_29487__.RAST.CDS.1593 or Longibaculum_muris_DSM_29487__.RAST.CDS.1594 or Longibaculum_muris_DSM_29487__.RAST.CDS.1590.
- L-alanyl-L-histidine [extracellular] + ATP [cytoplasm] + H2O [cytoplasm] → ADP [cytoplasm] + L-alanyl-L-histidine [cytoplasm] + H+ [cytoplasm] + phosphate [cytoplasm]. L-alanyl-L-histidine transport via ABC system, encoded by Longibaculum_muris_DSM_29487__.RAST.CDS.1595 or Longibaculum_muris_DSM_29487__.RAST.CDS.1592 or Longibaculum_muris_DSM_29487__.RAST.CDS.1593 or Longibaculum_muris_DSM_29487__.RAST.CDS.1594 or Longibaculum_muris_DSM_29487__.RAST.CDS.1590.
- L-alanyl-L-leucine [extracellular] + ATP [cytoplasm] + H2O [cytoplasm] → ADP [cytoplasm] + L-alanyl-L-leucine [cytoplasm] + H+ [cytoplasm] + phosphate [cytoplasm]. L-alanyl-L-leucine transport via ABC system, encoded by Longibaculum_muris_DSM_29487__.RAST.CDS.1595 or Longibaculum_muris_DSM_29487__.RAST.CDS.1593 or Longibaculum_muris_DSM_29487__.RAST.CDS.1592 or Longibaculum_muris_DSM_29487__.RAST.CDS.1594 or Longibaculum_muris_DSM_29487__.RAST.CDS.1590.
- L-alanyl-L-threonine [extracellular] + ATP [cytoplasm] + H2O [cytoplasm] → ADP [cytoplasm] + L-alanyl-L-threonine [cytoplasm] + H+ [cytoplasm] + phosphate [cytoplasm]. L-alanyl-L-threonine transport via ABC system, encoded by Longibaculum_muris_DSM_29487__.RAST.CDS.1595 or Longibaculum_muris_DSM_29487__.RAST.CDS.1593 or Longibaculum_muris_DSM_29487__.RAST.CDS.1592 or Longibaculum_muris_DSM_29487__.RAST.CDS.1594 or Longibaculum_muris_DSM_29487__.RAST.CDS.1590.
- L-alanine [extracellular] + H+ [extracellular] ⇌ L-alanine [cytoplasm] + H+ [cytoplasm]. L-Alanine Reversible Transport via Proton Symport, no gene assigned.
- Arbutin [extracellular] + Phosphoenolpyruvate [cytoplasm] → Arbutin 6-phosphate [cytoplasm] + Pyruvate [cytoplasm]. arbutin transport via PEP:Pyr PTS, encoded by unknown genes and Longibaculum_muris_DSM_29487__.RAST.CDS.2580 and unknown genes.
- L-arabinose [extracellular] + ATP [cytoplasm] + H2O [cytoplasm] → ADP [cytoplasm] + L-arabinose [cytoplasm] + H+ [cytoplasm] + phosphate [cytoplasm]. L-arabinose transport via ABC system (EC 3.6.3.17), encoded by Longibaculum_muris_DSM_29487__.RAST.CDS.3154.
- ATP [cytoplasm] + Biotin [extracellular] + H2O [cytoplasm] → ADP [cytoplasm] + Biotin [cytoplasm] + H+ [cytoplasm] + phosphate [cytoplasm]. Biotin transport via ABC system, encoded by Longibaculum_muris_DSM_29487__.RAST.CDS.9.
- calcium(2+) [extracellular] + H+ [cytoplasm] → calcium(2+) [cytoplasm] + H+ [extracellular]. Calcium transport via proton antiport, irreversible, no gene assigned.
- ATP [cytoplasm] + Cob(I)alamin [extracellular] + H2O [cytoplasm] → ADP [cytoplasm] + Cob(I)alamin [cytoplasm] + H+ [cytoplasm] + phosphate [cytoplasm]. Cob(1)alamin transport via ABC system (EC 3.6.3.33), encoded by Longibaculum_muris_DSM_29487__.RAST.CDS.398 and Longibaculum_muris_DSM_29487__.RAST.CDS.399 and unknown genes.
- ATP [cytoplasm] + Cob(II)alamin [extracellular] + H2O [cytoplasm] → ADP [cytoplasm] + Cob(II)alamin [cytoplasm] + H+ [cytoplasm] + phosphate [cytoplasm]. Cob(II)alamin transport via ABC system, encoded by unknown gene and Longibaculum_muris_DSM_29487__.RAST.CDS.399 and Longibaculum_muris_DSM_29487__.RAST.CDS.398.
- ATP [cytoplasm] + Cadmium [cytoplasm] + H2O [cytoplasm] → ADP [cytoplasm] + Cadmium [extracellular] + H+ [cytoplasm] + phosphate [cytoplasm]. cadmium transport out via ABC system (EC 3.6.3.3, 3.6.3.46), encoded by Longibaculum_muris_DSM_29487__.RAST.CDS.2264 or Longibaculum_muris_DSM_29487__.RAST.CDS.1108 or Longibaculum_muris_DSM_29487__.RAST.CDS.2604 or Longibaculum_muris_DSM_29487__.RAST.CDS.1092.
- cellobiose [extracellular] + Phosphoenolpyruvate [cytoplasm] → 6-Phospho-beta-D-glucosyl-(1,4)-D-glucose [cytoplasm] + Pyruvate [cytoplasm]. cellobiose transport via PEPPyr PTS, encoded by ((Longibaculum_muris_DSM_29487__.RAST.CDS.2490 or Longibaculum_muris_DSM_29487__.RAST.CDS.3119 or Longibaculum_muris_DSM_29487__.RAST.CDS.1546 or Longibaculum_muris_DSM_29487__.RAST.CDS.1185 or Longibaculum_muris_DSM_29487__.RAST.CDS.1333 or Longibaculum_muris_DSM_29487__.RAST.CDS.2325 or Longibaculum_muris_DSM_29487__.RAST.CDS.2210 or Longibaculum_muris_DSM_29487__.RAST.CDS.1608 or Longibaculum_muris_DSM_29487__.RAST.CDS.2144 or Longibaculum_muris_DSM_29487__.RAST.CDS.2158 or Longibaculum_muris_DSM_29487__.RAST.CDS.2266 or Longibaculum_muris_DSM_29487__.RAST.CDS.2003 or Longibaculum_muris_DSM_29487__.RAST.CDS.97 or Longibaculum_muris_DSM_29487__.RAST.CDS.1757 or Longibaculum_muris_DSM_29487__.RAST.CDS.1786 or Longibaculum_muris_DSM_29487__.RAST.CDS.2821 or Longibaculum_muris_DSM_29487__.RAST.CDS.1426 or Longibaculum_muris_DSM_29487__.RAST.CDS.2157 or Longibaculum_muris_DSM_29487__.RAST.CDS.1986 or Longibaculum_muris_DSM_29487__.RAST.CDS.798 or Longibaculum_muris_DSM_29487__.RAST.CDS.87 or Longibaculum_muris_DSM_29487__.RAST.CDS.2156) and (Longibaculum_muris_DSM_29487__.RAST.CDS.2488 or Longibaculum_muris_DSM_29487__.RAST.CDS.3191)) or Longibaculum_muris_DSM_29487__.RAST.CDS.1896 or Longibaculum_muris_DSM_29487__.RAST.CDS.2328 or Longibaculum_muris_DSM_29487__.RAST.CDS.1747 or Longibaculum_muris_DSM_29487__.RAST.CDS.2489 or Longibaculum_muris_DSM_29487__.RAST.CDS.2230 or Longibaculum_muris_DSM_29487__.RAST.CDS.1294 or Longibaculum_muris_DSM_29487__.RAST.CDS.1557 or Longibaculum_muris_DSM_29487__.RAST.CDS.2919 or Longibaculum_muris_DSM_29487__.RAST.CDS.1784 or Longibaculum_muris_DSM_29487__.RAST.CDS.1086 or Longibaculum_muris_DSM_29487__.RAST.CDS.1552 or Longibaculum_muris_DSM_29487__.RAST.CDS.1350 or Longibaculum_muris_DSM_29487__.RAST.CDS.2790 or Longibaculum_muris_DSM_29487__.RAST.CDS.2618.
- ATP [cytoplasm] + L-cysteinylglycine [extracellular] + H2O [cytoplasm] → ADP [cytoplasm] + L-cysteinylglycine [cytoplasm] + H+ [cytoplasm] + phosphate [cytoplasm]. L-cysteinylglycine transport via ABC system, encoded by Longibaculum_muris_DSM_29487__.RAST.CDS.1595 or Longibaculum_muris_DSM_29487__.RAST.CDS.1593 or Longibaculum_muris_DSM_29487__.RAST.CDS.1592 or Longibaculum_muris_DSM_29487__.RAST.CDS.1594 or Longibaculum_muris_DSM_29487__.RAST.CDS.1590.
- CO2 [extracellular] ⇌ CO2 [cytoplasm]. CO2 Transporter via Diffusion, no gene assigned.
- Co2+ [cytoplasm] ⇌ Co2+ [extracellular]. cobalt transport in/out via permease (no H+), encoded by Longibaculum_muris_DSM_29487__.RAST.CDS.29.
- chromate [cytoplasm] + H+ [extracellular] ⇌ chromate [extracellular] + H+ [cytoplasm]. chromate transport out via proton antiport, encoded by Longibaculum_muris_DSM_29487__.RAST.CDS.839.
- meso-2,6-Diaminoheptanedioate [extracellular] + ATP [cytoplasm] + H2O [cytoplasm] → meso-2,6-Diaminoheptanedioate [cytoplasm] + ADP [cytoplasm] + H+ [cytoplasm] + phosphate [cytoplasm]. M-diaminopimelic acid ABC transport, no gene assigned.
- ATP [cytoplasm] + Dextrin [extracellular] + H2O [cytoplasm] → ADP [cytoplasm] + Dextrin [cytoplasm] + H+ [cytoplasm] + phosphate [cytoplasm]. Dextrin uptake via ABC transporter, no gene assigned.
- ATP [cytoplasm] + 2-deoxy-D-ribose [extracellular] + H2O [cytoplasm] → ADP [cytoplasm] + 2-deoxy-D-ribose [cytoplasm] + H+ [cytoplasm] + phosphate [cytoplasm]. Deoxyribose transport via ABC system, encoded by unknown genes and Longibaculum_muris_DSM_29487__.RAST.CDS.906 and unknown gene.
- Ethanol [extracellular] + H+ [extracellular] ⇌ Ethanol [cytoplasm] + H+ [cytoplasm]. ethanol reversible transport via proton symport, no gene assigned.
- ATP [cytoplasm] + Fe2+ [extracellular] + H2O [cytoplasm] → ADP [cytoplasm] + Fe2+ [cytoplasm] + H+ [cytoplasm] + phosphate [cytoplasm]. iron (II) transport via ABC system, encoded by Longibaculum_muris_DSM_29487__.RAST.CDS.1803 or Longibaculum_muris_DSM_29487__.RAST.CDS.1090.
- ATP [cytoplasm] + Fe3+ [extracellular] + H2O [cytoplasm] → ADP [cytoplasm] + Fe3+ [cytoplasm] + H+ [cytoplasm] + phosphate [cytoplasm]. iron (III) transport via ABC system (EC 3.6.3.30), no gene assigned.
- Folate [extracellular] + H+ [extracellular] ⇌ Folate [cytoplasm] + H+ [cytoplasm]. Folate Transport via Proton Symport, no gene assigned.
- Formate [extracellular] + H+ [extracellular] ⇌ Formate [cytoplasm] + H+ [cytoplasm]. formate transport in via proton symport, encoded by Longibaculum_muris_DSM_29487__.RAST.CDS.2874.
- D-Fructose [extracellular] + Phosphoenolpyruvate [cytoplasm] → D-Fructose 1-phosphate [cytoplasm] + Pyruvate [cytoplasm]. D-fructose transport via PEP:Pyr PTS, encoded by Longibaculum_muris_DSM_29487__.RAST.CDS.2580 and (Longibaculum_muris_DSM_29487__.RAST.CDS.871 or Longibaculum_muris_DSM_29487__.RAST.CDS.3038 or Longibaculum_muris_DSM_29487__.RAST.CDS.2427) and unknown gene and (Longibaculum_muris_DSM_29487__.RAST.CDS.3038 or Longibaculum_muris_DSM_29487__.RAST.CDS.871 or Longibaculum_muris_DSM_29487__.RAST.CDS.2427) and (Longibaculum_muris_DSM_29487__.RAST.CDS.2427 or Longibaculum_muris_DSM_29487__.RAST.CDS.871 or Longibaculum_muris_DSM_29487__.RAST.CDS.3038).
- galactitol [extracellular] + Phosphoenolpyruvate [cytoplasm] → Galactitol 1-phosphate [cytoplasm] + Pyruvate [cytoplasm]. Galactitol transport via PEP:Pyr PTS, encoded by Longibaculum_muris_DSM_29487__.RAST.CDS.504 and Longibaculum_muris_DSM_29487__.RAST.CDS.505 and unknown gene and Longibaculum_muris_DSM_29487__.RAST.CDS.2580 and unknown gene.
- ATP [cytoplasm] + D-Galactose [extracellular] + H2O [cytoplasm] → ADP [cytoplasm] + D-Galactose [cytoplasm] + H+ [cytoplasm] + phosphate [cytoplasm]. D-galactose transport via ABC system (EC 3.6.3.17), no gene assigned.
- D-Glucosamine [extracellular] + Phosphoenolpyruvate [cytoplasm] → D-Glucosamine 6-phosphate [cytoplasm] + Pyruvate [cytoplasm]. D-glucosamine transport via PEP:Pyr PTS, encoded by Longibaculum_muris_DSM_29487__.RAST.CDS.2580 and unknown gene.
- ATP [cytoplasm] + D-glucose [extracellular] + H2O [cytoplasm] → ADP [cytoplasm] + D-glucose [cytoplasm] + H+ [cytoplasm] + phosphate [cytoplasm]. D-glucose transport via ABC system (EC 3.6.3.17), encoded by Longibaculum_muris_DSM_29487__.RAST.CDS.3154.
- D-glucose [extracellular] + Phosphoenolpyruvate [cytoplasm] → D-Glucose 6-phosphate [cytoplasm] + Pyruvate [cytoplasm]. D-glucose transport via PEP:Pyr PTS, encoded by unknown genes and (Longibaculum_muris_DSM_29487__.RAST.CDS.865 or Longibaculum_muris_DSM_29487__.RAST.CDS.829)) or ((Longibaculum_muris_DSM_29487__.RAST.CDS.829 or Longibaculum_muris_DSM_29487__.RAST.CDS.865) and Longibaculum_muris_DSM_29487__.RAST.CDS.2580 and unknown genes or ((Longibaculum_muris_DSM_29487__.RAST.CDS.832 or Longibaculum_muris_DSM_29487__.RAST.CDS.834) and (Longibaculum_muris_DSM_29487__.RAST.CDS.832 or Longibaculum_muris_DSM_29487__.RAST.CDS.834)).
- ATP [cytoplasm] + Glycyl-L-asparagine [extracellular] + H2O [cytoplasm] → ADP [cytoplasm] + Glycyl-L-asparagine [cytoplasm] + H+ [cytoplasm] + phosphate [cytoplasm]. Glycyl-L-asparagine transport via ABC system, encoded by Longibaculum_muris_DSM_29487__.RAST.CDS.1595 or Longibaculum_muris_DSM_29487__.RAST.CDS.1592 or Longibaculum_muris_DSM_29487__.RAST.CDS.1593 or Longibaculum_muris_DSM_29487__.RAST.CDS.1594 or Longibaculum_muris_DSM_29487__.RAST.CDS.1590.
- ATP [cytoplasm] + Glycyl-L-aspartate [extracellular] + H2O [cytoplasm] → ADP [cytoplasm] + Glycyl-L-aspartate [cytoplasm] + H+ [cytoplasm] + phosphate [cytoplasm]. Glycyl-L-aspartate transport via ABC system, encoded by Longibaculum_muris_DSM_29487__.RAST.CDS.1595 or Longibaculum_muris_DSM_29487__.RAST.CDS.1593 or Longibaculum_muris_DSM_29487__.RAST.CDS.1592 or Longibaculum_muris_DSM_29487__.RAST.CDS.1594 or Longibaculum_muris_DSM_29487__.RAST.CDS.1590.
- ATP [cytoplasm] + glycine betaine [extracellular] + H2O [cytoplasm] → ADP [cytoplasm] + glycine betaine [cytoplasm] + H+ [cytoplasm] + phosphate [cytoplasm]. Glycine betaine transport via ABC system, encoded by Longibaculum_muris_DSM_29487__.RAST.CDS.493 or Longibaculum_muris_DSM_29487__.RAST.CDS.2209 or Longibaculum_muris_DSM_29487__.RAST.CDS.2208.
- ATP [cytoplasm] + Glycerol 3-phosphate [extracellular] + H2O [cytoplasm] → ADP [cytoplasm] + Glycerol 3-phosphate [cytoplasm] + H+ [cytoplasm] + phosphate [cytoplasm]. sn-Glycerol 3-phosphate transport via ABC system (EC 3.6.3.20), encoded by Longibaculum_muris_DSM_29487__.RAST.CDS.880.
- ATP [cytoplasm] + Gly-Cys [extracellular] + H2O [cytoplasm] → ADP [cytoplasm] + Gly-Cys [cytoplasm] + H+ [cytoplasm] + phosphate [cytoplasm]. Gly-Cys ABC transporter, encoded by Longibaculum_muris_DSM_29487__.RAST.CDS.1595 or Longibaculum_muris_DSM_29487__.RAST.CDS.1592 or Longibaculum_muris_DSM_29487__.RAST.CDS.1593 or Longibaculum_muris_DSM_29487__.RAST.CDS.1594 or Longibaculum_muris_DSM_29487__.RAST.CDS.1590.
- ATP [cytoplasm] + Glycyl-L-glutamine [extracellular] + H2O [cytoplasm] → ADP [cytoplasm] + Glycyl-L-glutamine [cytoplasm] + H+ [cytoplasm] + phosphate [cytoplasm]. Glycyl-L-glutamine transport via ABC system, encoded by Longibaculum_muris_DSM_29487__.RAST.CDS.1595 or Longibaculum_muris_DSM_29487__.RAST.CDS.1593 or Longibaculum_muris_DSM_29487__.RAST.CDS.1592 or Longibaculum_muris_DSM_29487__.RAST.CDS.1594 or Longibaculum_muris_DSM_29487__.RAST.CDS.1590.
- ATP [cytoplasm] + Glycyl-L-glutamate [extracellular] + H2O [cytoplasm] → ADP [cytoplasm] + Glycyl-L-glutamate [cytoplasm] + H+ [cytoplasm] + phosphate [cytoplasm]. Glycyl-L-glutamate transport via ABC system, encoded by Longibaculum_muris_DSM_29487__.RAST.CDS.1595 or Longibaculum_muris_DSM_29487__.RAST.CDS.1593 or Longibaculum_muris_DSM_29487__.RAST.CDS.1592 or Longibaculum_muris_DSM_29487__.RAST.CDS.1594 or Longibaculum_muris_DSM_29487__.RAST.CDS.1590.
- Glycylleucine [extracellular] + H+ [extracellular] → Glycylleucine [cytoplasm] + H+ [cytoplasm]. Transport of Glycylleucine by the Apical Pept1 Amino Acid Transporters, encoded by Longibaculum_muris_DSM_29487__.RAST.CDS.1595 or Longibaculum_muris_DSM_29487__.RAST.CDS.1593 or Longibaculum_muris_DSM_29487__.RAST.CDS.1592 or Longibaculum_muris_DSM_29487__.RAST.CDS.1594 or Longibaculum_muris_DSM_29487__.RAST.CDS.1590.
- ATP [cytoplasm] + Glycyl-L-methionine [extracellular] + H2O [cytoplasm] → ADP [cytoplasm] + Glycyl-L-methionine [cytoplasm] + H+ [cytoplasm] + phosphate [cytoplasm]. Glycyl-L-methionine transport via ABC system, encoded by Longibaculum_muris_DSM_29487__.RAST.CDS.1595 or Longibaculum_muris_DSM_29487__.RAST.CDS.1593 or Longibaculum_muris_DSM_29487__.RAST.CDS.1592 or Longibaculum_muris_DSM_29487__.RAST.CDS.1594 or Longibaculum_muris_DSM_29487__.RAST.CDS.1590.
- ATP [cytoplasm] + Glycylphenylalanine [extracellular] + H2O [cytoplasm] → ADP [cytoplasm] + Glycylphenylalanine [cytoplasm] + H+ [cytoplasm] + phosphate [cytoplasm]. Glycyl-L-phenylalanine transport via ABC system, encoded by Longibaculum_muris_DSM_29487__.RAST.CDS.1595 or Longibaculum_muris_DSM_29487__.RAST.CDS.1592 or Longibaculum_muris_DSM_29487__.RAST.CDS.1593 or Longibaculum_muris_DSM_29487__.RAST.CDS.1594 or Longibaculum_muris_DSM_29487__.RAST.CDS.1590.
- ATP [cytoplasm] + Glycylproline [extracellular] + H2O [cytoplasm] → ADP [cytoplasm] + Glycylproline [cytoplasm] + H+ [cytoplasm] + phosphate [cytoplasm]. Glycyl-L-proline transport via ABC system, encoded by Longibaculum_muris_DSM_29487__.RAST.CDS.1595 or Longibaculum_muris_DSM_29487__.RAST.CDS.1593 or Longibaculum_muris_DSM_29487__.RAST.CDS.1592 or Longibaculum_muris_DSM_29487__.RAST.CDS.1594 or Longibaculum_muris_DSM_29487__.RAST.CDS.1590.
- ATP [cytoplasm] + Glycyl-L-tyrosine [extracellular] + H2O [cytoplasm] → ADP [cytoplasm] + Glycyl-L-tyrosine [cytoplasm] + H+ [cytoplasm] + phosphate [cytoplasm]. Glycyl-L-tyrosine transport via ABC system, encoded by Longibaculum_muris_DSM_29487__.RAST.CDS.1595 or Longibaculum_muris_DSM_29487__.RAST.CDS.1592 or Longibaculum_muris_DSM_29487__.RAST.CDS.1593 or Longibaculum_muris_DSM_29487__.RAST.CDS.1594 or Longibaculum_muris_DSM_29487__.RAST.CDS.1590.
- H2O [extracellular] ⇌ H2O [cytoplasm]. H2O Transport via Diffusion, no gene assigned.
- ATP [cytoplasm] + H2O [cytoplasm] + Protoheme [extracellular] → ADP [cytoplasm] + H+ [cytoplasm] + Protoheme [cytoplasm] + phosphate [cytoplasm]. Heme transport via ABC system (EC 3.6.3.41), no gene assigned.
- ATP [cytoplasm] + H2O [cytoplasm] + Hg2+ [cytoplasm] → ADP [cytoplasm] + H+ [cytoplasm] + Hg2+ [extracellular] + phosphate [cytoplasm]. Mercury (Hg+2) ABC transporter, encoded by Longibaculum_muris_DSM_29487__.RAST.CDS.2604 or Longibaculum_muris_DSM_29487__.RAST.CDS.1108 or Longibaculum_muris_DSM_29487__.RAST.CDS.1092 or Longibaculum_muris_DSM_29487__.RAST.CDS.2264.
- Hypoxanthine [extracellular] ⇌ Hypoxanthine [cytoplasm]. Hypoxanthine Transport, encoded by Longibaculum_muris_DSM_29487__.RAST.CDS.726.
- ATP [cytoplasm] + H2O [cytoplasm] + L-isoleucine [extracellular] → ADP [cytoplasm] + H+ [cytoplasm] + L-isoleucine [cytoplasm] + phosphate [cytoplasm]. L-isoleucine transport via ABC system, encoded by Longibaculum_muris_DSM_29487__.RAST.CDS.387.
- H+ [extracellular] + L-isoleucine [extracellular] ⇌ H+ [cytoplasm] + L-isoleucine [cytoplasm]. L-isoleucine reversible transport via proton symport, encoded by Longibaculum_muris_DSM_29487__.RAST.CDS.1343 or Longibaculum_muris_DSM_29487__.RAST.CDS.2746.
- ATP [cytoplasm] + H2O [cytoplasm] + Lactose [extracellular] → ADP [cytoplasm] + H+ [cytoplasm] + Lactose [cytoplasm] + phosphate [cytoplasm]. lactose transport via ABC system (import), no gene assigned.
- ATP [cytoplasm] + H2O [cytoplasm] + L-leucine [extracellular] → ADP [cytoplasm] + H+ [cytoplasm] + L-leucine [cytoplasm] + phosphate [cytoplasm]. L-leucine transport via ABC system, encoded by Longibaculum_muris_DSM_29487__.RAST.CDS.387.
- H+ [extracellular] + L-leucine [extracellular] ⇌ H+ [cytoplasm] + L-leucine [cytoplasm]. L-leucine reversible transport via proton symport, encoded by Longibaculum_muris_DSM_29487__.RAST.CDS.1343 or Longibaculum_muris_DSM_29487__.RAST.CDS.2746.
- ATP [cytoplasm] + H2O [cytoplasm] + Maltose [extracellular] → ADP [cytoplasm] + H+ [cytoplasm] + Maltose [cytoplasm] + phosphate [cytoplasm]. maltose transport via ABC system (EC 3.6.3.19), encoded by Longibaculum_muris_DSM_29487__.RAST.CDS.3154.
- Maltose [extracellular] + Phosphoenolpyruvate [cytoplasm] → Maltose 6-phosphate [cytoplasm] + Pyruvate [cytoplasm]. maltose transport via PEP:Pyr PTS, encoded by unknown gene and (Longibaculum_muris_DSM_29487__.RAST.CDS.834 or Longibaculum_muris_DSM_29487__.RAST.CDS.832) and Longibaculum_muris_DSM_29487__.RAST.CDS.2580 and (Longibaculum_muris_DSM_29487__.RAST.CDS.832 or Longibaculum_muris_DSM_29487__.RAST.CDS.834).
- ATP [cytoplasm] + H2O [cytoplasm] + mannotriose (beta-1,4) [extracellular] → ADP [cytoplasm] + H+ [cytoplasm] + mannotriose (beta-1,4) [cytoplasm] + phosphate [cytoplasm]. mannotriose transport via ABC transporter, no gene assigned.
- D-Mannose [extracellular] + Phosphoenolpyruvate [cytoplasm] → D-Mannose 6-phosphate [cytoplasm] + Pyruvate [cytoplasm]. D-mannose transport via PEP:Pyr PTS, encoded by Longibaculum_muris_DSM_29487__.RAST.CDS.1572 or Longibaculum_muris_DSM_29487__.RAST.CDS.3033 or ((Longibaculum_muris_DSM_29487__.RAST.CDS.3034 or Longibaculum_muris_DSM_29487__.RAST.CDS.1571) and Longibaculum_muris_DSM_29487__.RAST.CDS.2580 and (Longibaculum_muris_DSM_29487__.RAST.CDS.1569 or Longibaculum_muris_DSM_29487__.RAST.CDS.3035) and unknown gene and (Longibaculum_muris_DSM_29487__.RAST.CDS.3035 or Longibaculum_muris_DSM_29487__.RAST.CDS.1570)).
- ATP [cytoplasm] + H2O [cytoplasm] + L-methionyl-L-alanine [extracellular] → ADP [cytoplasm] + H+ [cytoplasm] + L-methionyl-L-alanine [cytoplasm] + phosphate [cytoplasm]. L-methionyl-L-alanine transport via ABC system, encoded by Longibaculum_muris_DSM_29487__.RAST.CDS.1595 or Longibaculum_muris_DSM_29487__.RAST.CDS.1593 or Longibaculum_muris_DSM_29487__.RAST.CDS.1592 or Longibaculum_muris_DSM_29487__.RAST.CDS.1594 or Longibaculum_muris_DSM_29487__.RAST.CDS.1590.
- ATP [cytoplasm] + H2O [cytoplasm] + D-Methionine [extracellular] → ADP [cytoplasm] + H+ [cytoplasm] + D-Methionine [cytoplasm] + phosphate [cytoplasm]. D-methionine transport via ABC system, encoded by Longibaculum_muris_DSM_29487__.RAST.CDS.649 and Longibaculum_muris_DSM_29487__.RAST.CDS.648 and unknown gene.
- ATP [cytoplasm] + H2O [cytoplasm] + L-Methionine Sulfoxide [extracellular] → ADP [cytoplasm] + H+ [cytoplasm] + L-Methionine Sulfoxide [cytoplasm] + phosphate [cytoplasm]. L-methionine S-oxide transport via ABC system, encoded by Longibaculum_muris_DSM_29487__.RAST.CDS.648 and unknown gene and Longibaculum_muris_DSM_29487__.RAST.CDS.649.
- ATP [cytoplasm] + H2O [cytoplasm] + L-methionine-R-sulfoxide [extracellular] → ADP [cytoplasm] + H+ [cytoplasm] + L-methionine-R-sulfoxide [cytoplasm] + phosphate [cytoplasm]. L-methionine R-oxide transport via ABC system, encoded by unknown gene and Longibaculum_muris_DSM_29487__.RAST.CDS.648 and Longibaculum_muris_DSM_29487__.RAST.CDS.649.
- ATP [cytoplasm] + H2O [cytoplasm] + L-methionine [extracellular] → ADP [cytoplasm] + H+ [cytoplasm] + L-methionine [cytoplasm] + phosphate [cytoplasm]. L-methionine transport via ABC system, encoded by Longibaculum_muris_DSM_29487__.RAST.CDS.648 and unknown gene and Longibaculum_muris_DSM_29487__.RAST.CDS.649.
- Menaquinone 7 [extracellular] → Menaquinone 7 [cytoplasm]. Menaquinone secretion (menaquinone 7), no gene assigned.
- D-Mannitol [extracellular] + Phosphoenolpyruvate [cytoplasm] → D-Mannitol 1-phosphate [cytoplasm] + Pyruvate [cytoplasm]. mannitol transport via PEP:Pyr PTS, encoded by unknown genes and Longibaculum_muris_DSM_29487__.RAST.CDS.2580 and unknown genes.
- H+ [extracellular] + Mn2+ [extracellular] → H+ [cytoplasm] + Mn2+ [cytoplasm]. manganese transport in via proton symport, encoded by Longibaculum_muris_DSM_29487__.RAST.CDS.1990.
- H+ [extracellular] + Sodium [cytoplasm] ⇌ H+ [cytoplasm] + Sodium [extracellular]. Sodium Proton Antiporter (H:Na Is 1:1), encoded by Longibaculum_muris_DSM_29487__.RAST.CDS.410 or (Longibaculum_muris_DSM_29487__.RAST.CDS.410 and unknown gene).
- Ammonium [extracellular] ⇌ Ammonium [cytoplasm]. Transport of Ammonium ion (EC 3.2.1.18), no gene assigned.
- NMN [extracellular] → NMN [cytoplasm]. NMN permease, encoded by Longibaculum_muris_DSM_29487__.RAST.CDS.2018.
- ATP [cytoplasm] + H2O [cytoplasm] + Nitrate [extracellular] → ADP [cytoplasm] + H+ [cytoplasm] + Nitrate [cytoplasm] + phosphate [cytoplasm]. nitrate transport via ABC system, encoded by Longibaculum_muris_DSM_29487__.RAST.CDS.1779.
- O2 [extracellular] → O2 [cytoplasm]. O2 transport in via diffusion, no gene assigned.
- H+ [extracellular] + octadecanoate (n-C18:0) [extracellular] → H+ [cytoplasm] + octadecanoate (n-C18:0) [cytoplasm]. Octadecanoate transport via proton symport, no gene assigned.
- ATP [cytoplasm] + H2O [cytoplasm] + Lead [cytoplasm] → ADP [cytoplasm] + H+ [cytoplasm] + Lead [extracellular] + phosphate [cytoplasm]. Lead (Pb+2) ABC transporter, encoded by Longibaculum_muris_DSM_29487__.RAST.CDS.1108 or Longibaculum_muris_DSM_29487__.RAST.CDS.2604 or Longibaculum_muris_DSM_29487__.RAST.CDS.1092 or Longibaculum_muris_DSM_29487__.RAST.CDS.2264.
- H+ [extracellular] + L-phenylalanine [extracellular] ⇌ H+ [cytoplasm] + L-phenylalanine [cytoplasm]. L-phenylalanine reversible transport via proton symport, no gene assigned.
- ATP [cytoplasm] + H2O [cytoplasm] + phosphate [extracellular] → ADP [cytoplasm] + H+ [cytoplasm] + 2 phosphate [cytoplasm]. phosphate transport via ABC system (EC 3.6.3.27), encoded by Longibaculum_muris_DSM_29487__.RAST.CDS.1791 and (Longibaculum_muris_DSM_29487__.RAST.CDS.1846 or Longibaculum_muris_DSM_29487__.RAST.CDS.1794 or Longibaculum_muris_DSM_29487__.RAST.CDS.1795) and Longibaculum_muris_DSM_29487__.RAST.CDS.1793 and Longibaculum_muris_DSM_29487__.RAST.CDS.1792.
- 3 Sodium [extracellular] + phosphate [extracellular] → 3 Sodium [cytoplasm] + phosphate [cytoplasm]. PIt7ir, encoded by Longibaculum_muris_DSM_29487__.RAST.CDS.60 or Longibaculum_muris_DSM_29487__.RAST.CDS.838 or Longibaculum_muris_DSM_29487__.RAST.CDS.2722 or Longibaculum_muris_DSM_29487__.RAST.CDS.1064.
- Sodium [extracellular] + (R)-Pantothenate [extracellular] → Sodium [cytoplasm] + (R)-Pantothenate [cytoplasm]. Pantothenate sodium symporter, no gene assigned.
- H+ [extracellular] + Phenylpropanoate [extracellular] ⇌ H+ [cytoplasm] + Phenylpropanoate [cytoplasm]. 3-phenylpropionate transport via proton symport, reversible, encoded by Longibaculum_muris_DSM_29487__.RAST.CDS.2375.
- ATP [cytoplasm] + H2O [cytoplasm] + L-proline [extracellular] → ADP [cytoplasm] + H+ [cytoplasm] + phosphate [cytoplasm] + L-proline [cytoplasm]. L-proline transport via ABC system, encoded by Longibaculum_muris_DSM_29487__.RAST.CDS.2209 or Longibaculum_muris_DSM_29487__.RAST.CDS.493 or Longibaculum_muris_DSM_29487__.RAST.CDS.2208.
- ATP [cytoplasm] + H2O [cytoplasm] + Putrescine [extracellular] → ADP [cytoplasm] + H+ [cytoplasm] + phosphate [cytoplasm] + Putrescine [cytoplasm]. Putrescine-ABC transport (EC 3.6.3.31), encoded by unknown gene and Longibaculum_muris_DSM_29487__.RAST.CDS.1109 and unknown gene and Longibaculum_muris_DSM_29487__.RAST.CDS.1111 and unknown gene and Longibaculum_muris_DSM_29487__.RAST.CDS.1110 and Longibaculum_muris_DSM_29487__.RAST.CDS.1112.
- H+ [extracellular] + Riboflavin [extracellular] ⇌ H+ [cytoplasm] + Riboflavin [cytoplasm]. riboflavin transport in via proton symport reversible, encoded by Longibaculum_muris_DSM_29487__.RAST.CDS.728.
- H+ [extracellular] + L-Rhamnose [extracellular] ⇌ H+ [cytoplasm] + L-Rhamnose [cytoplasm]. L-rhamnose transport via proton symport, no gene assigned.
- Phosphoenolpyruvate [cytoplasm] + Salicin [extracellular] → Pyruvate [cytoplasm] + Salicin 6-phosphate [cytoplasm]. salicin transport via PEP:Pyr PTS, encoded by unknown genes and Longibaculum_muris_DSM_29487__.RAST.CDS.2580.
- Phosphoenolpyruvate [cytoplasm] + D-glucitol [extracellular] → Pyruvate [cytoplasm] + D-Sorbitol 6-phosphate [cytoplasm]. D sorbitol transport via PEPPyr PTS, encoded by unknown gene and Longibaculum_muris_DSM_29487__.RAST.CDS.2580 and unknown genes.
- H+ [extracellular] + sulfate [extracellular] ⇌ H+ [cytoplasm] + sulfate [cytoplasm]. sulfate transport in via proton symport, no gene assigned.
- ATP [cytoplasm] + H2O [cytoplasm] + Spermidine [extracellular] → ADP [cytoplasm] + H+ [cytoplasm] + phosphate [cytoplasm] + Spermidine [cytoplasm]. spermidine transport via ABC system (EC 3.6.3.31), encoded by Longibaculum_muris_DSM_29487__.RAST.CDS.1111 and unknown gene and Longibaculum_muris_DSM_29487__.RAST.CDS.1110 and Longibaculum_muris_DSM_29487__.RAST.CDS.1112 and unknown gene and Longibaculum_muris_DSM_29487__.RAST.CDS.1109 and unknown gene.
- Succinate [cytoplasm] ⇌ Succinate [extracellular]. Succinate transport via diffusion, no gene assigned.
- Phosphoenolpyruvate [cytoplasm] + Sucrose [extracellular] → Pyruvate [cytoplasm] + Sucrose 6-phosphate [cytoplasm]. sucrose transport via PEP:Pyr PTS (EC 2.7.1.69), encoded by Longibaculum_muris_DSM_29487__.RAST.CDS.898 and Longibaculum_muris_DSM_29487__.RAST.CDS.898 and Longibaculum_muris_DSM_29487__.RAST.CDS.2580 and unknown gene.
- ATP [cytoplasm] + H2O [cytoplasm] + Taurine [extracellular] → ADP [cytoplasm] + H+ [cytoplasm] + phosphate [cytoplasm] + Taurine [cytoplasm]. taurine transport via ABC system (EC 3.6.3.36), encoded by Longibaculum_muris_DSM_29487__.RAST.CDS.1779.
- ATP [cytoplasm] + H2O [cytoplasm] + Thiamin [extracellular] → ADP [cytoplasm] + H+ [cytoplasm] + phosphate [cytoplasm] + Thiamin [cytoplasm]. thiamine transport via ABC system, no gene assigned.
- Phosphoenolpyruvate [cytoplasm] + Trehalose [extracellular] → Pyruvate [cytoplasm] + alpha,alpha-Trehalose 6-phosphate [cytoplasm]. trehalose transport via PEP:Pyr PTS (EC 2.7.1.69), encoded by Longibaculum_muris_DSM_29487__.RAST.CDS.2580 and unknown gene and Longibaculum_muris_DSM_29487__.RAST.CDS.1282 and Longibaculum_muris_DSM_29487__.RAST.CDS.1282.
- H+ [extracellular] + L-tryptophan [extracellular] ⇌ H+ [cytoplasm] + L-tryptophan [cytoplasm]. L-tryptophan reversible transport via proton symport, no gene assigned.
- H+ [extracellular] + L-tyrosine [extracellular] ⇌ H+ [cytoplasm] + L-tyrosine [cytoplasm]. L-tyrosine reversible transport via proton symport, no gene assigned.
- ATP [cytoplasm] + H2O [cytoplasm] + L-valine [extracellular] → ADP [cytoplasm] + H+ [cytoplasm] + phosphate [cytoplasm] + L-valine [cytoplasm]. L-valine transport via ABC system, encoded by Longibaculum_muris_DSM_29487__.RAST.CDS.387.
- H+ [extracellular] + L-valine [extracellular] ⇌ H+ [cytoplasm] + L-valine [cytoplasm]. L-valine reversible transport via proton symport, encoded by Longibaculum_muris_DSM_29487__.RAST.CDS.1343 or Longibaculum_muris_DSM_29487__.RAST.CDS.2746.
- Chloride [extracellular] ⇌ Chloride [cytoplasm]. Major Facilitator(MFS) TCDB:2.A.1.14.6, no gene assigned.
- ATP [cytoplasm] + Cu2+ [extracellular] + H2O [cytoplasm] → ADP [cytoplasm] + Cu2+ [cytoplasm] + H+ [cytoplasm] + phosphate [cytoplasm]. Copper transport via ABC system (EC 3.6.3.4), encoded by Longibaculum_muris_DSM_29487__.RAST.CDS.2264 or Longibaculum_muris_DSM_29487__.RAST.CDS.1092 or Longibaculum_muris_DSM_29487__.RAST.CDS.1108 or Longibaculum_muris_DSM_29487__.RAST.CDS.2604.
- ATP [cytoplasm] + Cu2+ [cytoplasm] + H2O [cytoplasm] → ADP [cytoplasm] + Cu2+ [extracellular] + H+ [cytoplasm] + phosphate [cytoplasm]. Copper export via ATPase (EC 3.6.3, 3.6.3.4), encoded by Longibaculum_muris_DSM_29487__.RAST.CDS.2264 or Longibaculum_muris_DSM_29487__.RAST.CDS.1092 or Longibaculum_muris_DSM_29487__.RAST.CDS.1108 or Longibaculum_muris_DSM_29487__.RAST.CDS.2604.
- potassium [extracellular] ⇌ potassium [cytoplasm]. potassium transport via uniport reversible (facilitated diffusion), no gene assigned.
- H+ [extracellular] + potassium [cytoplasm] → H+ [cytoplasm] + potassium [extracellular]. potassium proton antiporter irreversible, encoded by Longibaculum_muris_DSM_29487__.RAST.CDS.837 or Longibaculum_muris_DSM_29487__.RAST.CDS.1660 or Longibaculum_muris_DSM_29487__.RAST.CDS.1268 or Longibaculum_muris_DSM_29487__.RAST.CDS.1661 or Longibaculum_muris_DSM_29487__.RAST.CDS.1269 or Longibaculum_muris_DSM_29487__.RAST.CDS.836 or Longibaculum_muris_DSM_29487__.RAST.CDS.1270.
- H+ [extracellular] + potassium [extracellular] + Zinc [cytoplasm] ⇌ H+ [cytoplasm] + potassium [cytoplasm] + Zinc [extracellular]. Zinc transport out via antiport, no gene assigned.
- ATP [cytoplasm] + H2O [cytoplasm] + magnesium [extracellular] → ADP [cytoplasm] + H+ [cytoplasm] + magnesium [cytoplasm] + phosphate [cytoplasm]. magnesium transport via ABC system (EC 3.6.3.2), no gene assigned.
- magnesium [cytoplasm] ⇌ magnesium [extracellular]. magnesium transport in/out via permease (no H+), encoded by Longibaculum_muris_DSM_29487__.RAST.CDS.29.
- ATP [cytoplasm] + H2O [cytoplasm] + D-ribose [cytoplasm] → ADP [cytoplasm] + H+ [cytoplasm] + phosphate [cytoplasm] + D-ribose [extracellular]. D-ribose transport out via ABC system, encoded by unknown gene and Longibaculum_muris_DSM_29487__.RAST.CDS.906 and unknown genes.
- ATP [cytoplasm] + H2O [cytoplasm] + D-ribose [extracellular] → ADP [cytoplasm] + H+ [cytoplasm] + phosphate [cytoplasm] + D-ribose [cytoplasm]. D-ribose transport via ABC system (EC 3.6.3.17), encoded by unknown gene and Longibaculum_muris_DSM_29487__.RAST.CDS.906 and unknown genes.

Genes: Longibaculum_muris_DSM_29487__.RAST.CDS.866, Longibaculum_muris_DSM_29487__.RAST.CDS.2885, Longibaculum_muris_DSM_29487__.RAST.CDS.862, Longibaculum_muris_DSM_29487__.RAST.CDS.2580, Longibaculum_muris_DSM_29487__.RAST.CDS.398, Longibaculum_muris_DSM_29487__.RAST.CDS.399, Longibaculum_muris_DSM_29487__.RAST.CDS.1595, Longibaculum_muris_DSM_29487__.RAST.CDS.1592, Longibaculum_muris_DSM_29487__.RAST.CDS.1593, Longibaculum_muris_DSM_29487__.RAST.CDS.1594, Longibaculum_muris_DSM_29487__.RAST.CDS.1590, Longibaculum_muris_DSM_29487__.RAST.CDS.3154, Longibaculum_muris_DSM_29487__.RAST.CDS.9, Longibaculum_muris_DSM_29487__.RAST.CDS.2264, Longibaculum_muris_DSM_29487__.RAST.CDS.1108, Longibaculum_muris_DSM_29487__.RAST.CDS.2604, Longibaculum_muris_DSM_29487__.RAST.CDS.1092, Longibaculum_muris_DSM_29487__.RAST.CDS.2490, Longibaculum_muris_DSM_29487__.RAST.CDS.3119, Longibaculum_muris_DSM_29487__.RAST.CDS.1546, Longibaculum_muris_DSM_29487__.RAST.CDS.1185, Longibaculum_muris_DSM_29487__.RAST.CDS.1333, Longibaculum_muris_DSM_29487__.RAST.CDS.2325, Longibaculum_muris_DSM_29487__.RAST.CDS.2210, Longibaculum_muris_DSM_29487__.RAST.CDS.1608, Longibaculum_muris_DSM_29487__.RAST.CDS.2144, Longibaculum_muris_DSM_29487__.RAST.CDS.2158, Longibaculum_muris_DSM_29487__.RAST.CDS.2266, Longibaculum_muris_DSM_29487__.RAST.CDS.2003, Longibaculum_muris_DSM_29487__.RAST.CDS.97, Longibaculum_muris_DSM_29487__.RAST.CDS.1757, Longibaculum_muris_DSM_29487__.RAST.CDS.1786, Longibaculum_muris_DSM_29487__.RAST.CDS.2821, Longibaculum_muris_DSM_29487__.RAST.CDS.1426, Longibaculum_muris_DSM_29487__.RAST.CDS.2157, Longibaculum_muris_DSM_29487__.RAST.CDS.1986, Longibaculum_muris_DSM_29487__.RAST.CDS.798, Longibaculum_muris_DSM_29487__.RAST.CDS.87, Longibaculum_muris_DSM_29487__.RAST.CDS.2156, Longibaculum_muris_DSM_29487__.RAST.CDS.2488, Longibaculum_muris_DSM_29487__.RAST.CDS.3191, Longibaculum_muris_DSM_29487__.RAST.CDS.1896, Longibaculum_muris_DSM_29487__.RAST.CDS.2328, Longibaculum_muris_DSM_29487__.RAST.CDS.1747, Longibaculum_muris_DSM_29487__.RAST.CDS.2489, Longibaculum_muris_DSM_29487__.RAST.CDS.2230, Longibaculum_muris_DSM_29487__.RAST.CDS.1294, Longibaculum_muris_DSM_29487__.RAST.CDS.1557, Longibaculum_muris_DSM_29487__.RAST.CDS.2919, Longibaculum_muris_DSM_29487__.RAST.CDS.1784, Longibaculum_muris_DSM_29487__.RAST.CDS.1086, Longibaculum_muris_DSM_29487__.RAST.CDS.1552, Longibaculum_muris_DSM_29487__.RAST.CDS.1350, Longibaculum_muris_DSM_29487__.RAST.CDS.2790, Longibaculum_muris_DSM_29487__.RAST.CDS.2618, Longibaculum_muris_DSM_29487__.RAST.CDS.29, Longibaculum_muris_DSM_29487__.RAST.CDS.839, Longibaculum_muris_DSM_29487__.RAST.CDS.906, Longibaculum_muris_DSM_29487__.RAST.CDS.1803, Longibaculum_muris_DSM_29487__.RAST.CDS.1090, Longibaculum_muris_DSM_29487__.RAST.CDS.2874, Longibaculum_muris_DSM_29487__.RAST.CDS.871, Longibaculum_muris_DSM_29487__.RAST.CDS.3038, Longibaculum_muris_DSM_29487__.RAST.CDS.2427, Longibaculum_muris_DSM_29487__.RAST.CDS.504, Longibaculum_muris_DSM_29487__.RAST.CDS.505, Longibaculum_muris_DSM_29487__.RAST.CDS.865, Longibaculum_muris_DSM_29487__.RAST.CDS.829, Longibaculum_muris_DSM_29487__.RAST.CDS.832, Longibaculum_muris_DSM_29487__.RAST.CDS.834, Longibaculum_muris_DSM_29487__.RAST.CDS.493, Longibaculum_muris_DSM_29487__.RAST.CDS.2209, Longibaculum_muris_DSM_29487__.RAST.CDS.2208, Longibaculum_muris_DSM_29487__.RAST.CDS.880, Longibaculum_muris_DSM_29487__.RAST.CDS.726, Longibaculum_muris_DSM_29487__.RAST.CDS.387, Longibaculum_muris_DSM_29487__.RAST.CDS.1343, Longibaculum_muris_DSM_29487__.RAST.CDS.2746, Longibaculum_muris_DSM_29487__.RAST.CDS.837, Longibaculum_muris_DSM_29487__.RAST.CDS.1660, Longibaculum_muris_DSM_29487__.RAST.CDS.1268, Longibaculum_muris_DSM_29487__.RAST.CDS.1661, Longibaculum_muris_DSM_29487__.RAST.CDS.1269, Longibaculum_muris_DSM_29487__.RAST.CDS.836, Longibaculum_muris_DSM_29487__.RAST.CDS.1270, Longibaculum_muris_DSM_29487__.RAST.CDS.1572, Longibaculum_muris_DSM_29487__.RAST.CDS.3033, Longibaculum_muris_DSM_29487__.RAST.CDS.3034, Longibaculum_muris_DSM_29487__.RAST.CDS.1571, Longibaculum_muris_DSM_29487__.RAST.CDS.1569, Longibaculum_muris_DSM_29487__.RAST.CDS.3035, Longibaculum_muris_DSM_29487__.RAST.CDS.1570, Longibaculum_muris_DSM_29487__.RAST.CDS.649, Longibaculum_muris_DSM_29487__.RAST.CDS.648, Longibaculum_muris_DSM_29487__.RAST.CDS.1990, Longibaculum_muris_DSM_29487__.RAST.CDS.410, Longibaculum_muris_DSM_29487__.RAST.CDS.2018, Longibaculum_muris_DSM_29487__.RAST.CDS.1779, Longibaculum_muris_DSM_29487__.RAST.CDS.1791, Longibaculum_muris_DSM_29487__.RAST.CDS.1846, Longibaculum_muris_DSM_29487__.RAST.CDS.1794, Longibaculum_muris_DSM_29487__.RAST.CDS.1795, Longibaculum_muris_DSM_29487__.RAST.CDS.1793, Longibaculum_muris_DSM_29487__.RAST.CDS.1792, Longibaculum_muris_DSM_29487__.RAST.CDS.60, Longibaculum_muris_DSM_29487__.RAST.CDS.838, Longibaculum_muris_DSM_29487__.RAST.CDS.2722, Longibaculum_muris_DSM_29487__.RAST.CDS.1064, Longibaculum_muris_DSM_29487__.RAST.CDS.2375, Longibaculum_muris_DSM_29487__.RAST.CDS.1109, Longibaculum_muris_DSM_29487__.RAST.CDS.1111, Longibaculum_muris_DSM_29487__.RAST.CDS.1110, Longibaculum_muris_DSM_29487__.RAST.CDS.1112, Longibaculum_muris_DSM_29487__.RAST.CDS.728, Longibaculum_muris_DSM_29487__.RAST.CDS.898, Longibaculum_muris_DSM_29487__.RAST.CDS.1282